MapMan bin: RNA biosynthesis > transcriptional regulation > transcription factor (BSD)
Species: Aquilegia oxysepala
Database: MapMan bin assignment (PLAZA 5.0)
Identifier: 15.5.33
Parent bin: RNA biosynthesis > transcriptional regulation

Genes assigned to this bin (6):
Aqoxy2G03206, Aqoxy3G03754, Aqoxy5G00075, Aqoxy5G00555, Aqoxy6G02532, Aqoxy7G03627
